EMBL GEMs Paenibacillus assamensis DSM 18201: Pyrimidine metabolism
Organism: Paenibacillus assamensis DSM 18201
4 reactions and 3 genes.
The model file names no subsystems; reactions are grouped by the subsystem or pathway that their identifiers have in BiGG, VMH, KEGG or MetaCyc, so a group may be only a fragment of its pathway.

1. DCMP deaminase, EC 3.5.4.12
   DCMP + H+ + H2O <=> DUMP + Ammonium  (cytosol)
   Genes: WP_028595911.1

2. Pyrimidine-nucleoside phosphorylase (cytosine), EC 2.4.2.2
   Cytosine + Alpha-D-Ribose 1-phosphate => Cytidine + Phosphate  (cytosol)
   Genes: WP_028593473.1

3. ITP:cytidine 5'-phosphotransferase, EC 2.7.1.48
   Cytidine + ITP => CMP + H+ + IDP  (cytosol)
   Genes: WP_028594454.1

4. Uridine kinase (ITP:Uridine), EC 2.7.1.48
   ITP + Uridine => H+ + IDP + UMP  (cytosol)
   Genes: WP_028594454.1